Organism: Amphiprion ocellaris. Proteins placed by automatic annotation (unreviewed entries).

Sub-pathway: dUMP from dCTP (dUTP route)
Step 2 of 2: dUTP diphosphatase (EC 3.6.1.23). Genes: DUT (A0A3Q1BW55)
  dUTP + H2O = dUMP + diphosphate + H(+) [RHEA:10248]

Pathway: dUMP biosynthesis (pyrimidine metabolism) in Amphiprion ocellaris.
